# RNA biosynthesis > RNA polymerase III-dependent transcription > TFIIIc transcription factor complex > component TFC4/Tau131

Organism: Zostera marina
Source: MapMan bin assignment (PLAZA 5.0)

Genes assigned to this bin (5):
- Zosma02g13220
- Zosma06g13040
- Zosma160g00010
- Zosma19g00340
- Zosma297g00040

Identifier: 15.4.4.4
Parent bin: RNA biosynthesis > RNA polymerase III-dependent transcription > TFIIIc transcription factor complex
